Molybdopterin biosynthesis in Rubrivirga marina

Class: Cofactor biosynthesis. Proteins placed by automatic annotation (unreviewed entries).

Member: molybdopterin molybdotransferase (EC 2.10.1.1). Genes: BSZ37_10535 (A0A271J0J5)
  adenylyl-molybdopterin + molybdate = Mo-molybdopterin + AMP + H(+) [RHEA:35047]
Member: GTP 3',8-cyclase (EC 4.1.99.22). Genes: moaA (BSZ37_18365, A0A271J4H1)
  GTP + AH2 + S-adenosyl-L-methionine = (8S)-3',8-cyclo-7,8-dihydroguanosine 5'-triphosphate + 5'-deoxyadenosine + L-methionine + A + H(+) [RHEA:49576]
Member: cyclic pyranopterin monophosphate synthase (EC 4.6.1.17). Genes: moaC (BSZ37_18360, A0A271J6H4)
  (8S)-3',8-cyclo-7,8-dihydroguanosine 5'-triphosphate = cyclic pyranopterin phosphate + diphosphate [RHEA:49580]
Other members. Genes: BSZ37_09850 (A0A271IZQ6), BSZ37_03970 (A0A271J5M7)
